A KEGG organism pathway
Organism: Mediterraneibacter gnavus (Prokaryotes > Bacteria > Clostridia > Mediterraneibacter)
Derived from the reference map by orthology, which does not show that the pathway is active here.

## Genes
RGna_08945: DNA-directed RNA polymerase subunit beta [K03043; EC 2.7.7.6]
rpoC (RGna_08940): DNA-directed RNA polymerase subunit beta' [K03046; EC 2.7.7.6]
RGna_08165: DNA-directed RNA polymerase subunit alpha [K03040; EC 2.7.7.6]
RGna_02205: DNA-directed RNA polymerase subunit omega [K03060; EC 2.7.7.6]

The pathway described above: RNA polymerase - Mediterraneibacter gnavus
KEGG pathway rgn03020
Class: Genetic Information Processing > Transcription
